Organism: Psychroflexus torquis ATCC 700755. Proteins placed by automatic annotation (unreviewed entries).

Sub-pathway: chorismate from D-erythrose 4-phosphate and phosphoenolpyruvate
Step 3 of 7: 3-dehydroquinate dehydratase (EC 4.2.1.10). Genes: aroQ (P700755_003592, K4IM93)
  3-dehydroquinate = 3-dehydroshikimate + H2O [RHEA:21096]
Step 5 of 7: shikimate kinase (EC 2.7.1.71). Genes: aroK (P700755_003183, K4IWJ1)
  shikimate + ATP = 3-phosphoshikimate + ADP + H(+) [RHEA:13121]
Step 6 of 7: 3-phosphoshikimate 1-carboxyvinyltransferase (EC 2.5.1.19). Genes: aroA (P700755_000423, K4IED1)
  3-phosphoshikimate + phosphoenolpyruvate = 5-O-(1-carboxyvinyl)-3-phosphoshikimate + phosphate [RHEA:21256]
Step 7 of 7: chorismate synthase (EC 4.2.3.5). Genes: aroC (P700755_003659, K4IIR6)
  5-O-(1-carboxyvinyl)-3-phosphoshikimate = chorismate + phosphate [RHEA:21020]

Pathway: chorismate biosynthesis (metabolic intermediate biosynthesis) in Psychroflexus torquis ATCC 700755.
